Valine, leucine and isoleucine biosynthesis - Gardnerella piotii
KEGG pathway gpt00290
Organism: Gardnerella piotii (Prokaryotes > Bacteria > Actinomycetota > Gardnerella)
The steps and any description are KEGG's general ones. This genome's genes are matched to them by orthology.
Only part of this genome's gene assignments is listed here.
Class: Metabolism > Amino acid metabolism

Reactions:
  Pyruvate => (S)-2-Acetolactate. (S)-2-Acetolactate + CO2 <=> 2 Pyruvate (R00226, EC 2.2.1.6). Catalysed by acetolactate synthase I/II/III large subunit: K9E43_00720.
  2-Oxobutanoate => (S)-2-Aceto-2-hydroxybutanoate. Pyruvate + 2-Oxobutanoate <=> (S)-2-Aceto-2-hydroxybutanoate + CO2 (R08648, EC 2.2.1.6). Catalysed by acetolactate synthase I/II/III large subunit: K9E43_00720.
  3-Methyl-2-oxobutanoic acid <=> L-Valine. L-Valine + Pyruvate <=> 3-Methyl-2-oxobutanoic acid + L-Alanine (R01215, EC 2.6.1.66). Catalysed by alanine-synthesizing transaminase: K9E43_02805.
